Organism: Sanguibacter inulinus. Proteins placed by automatic annotation (unreviewed entries).

Sub-pathway: thiamine diphosphate from thiamine phosphate
Step 1 of 1: thiamine-phosphate kinase (EC 2.7.4.16). Genes: thiL (HZZ10_08520, A0A853ESW6)
  thiamine phosphate + ATP = thiamine diphosphate + ADP [RHEA:15913]

Not placed at a step:
Member: pyridoxal kinase (EC 2.7.1.35). Genes: thiD (HZZ10_16070, A0A853EYV3)
  pyridoxal + ATP = pyridoxal 5'-phosphate + ADP + H(+) [RHEA:10224]

Pathway: thiamine diphosphate biosynthesis (cofactor biosynthesis) in Sanguibacter inulinus.
